One subsystem of AGORA2 Vibrio parahaemolyticus PCV08 7, a genome-scale metabolic model of Vibrio parahaemolyticus PCV08 7, version 2.01: 13 reactions and 24 genes.

1. D-Glutamate hydro-lyase (cyclizing)
   D-Glutamate ⇌ 5-Oxo-D-proline + Water  (cytosol)
   Genes: VPPCV08_RS0119875

2. glutamate racemase, EC 5.1.1.3
   D-Glutamate ⇌ L-glutamate  (cytosol)
   Genes: 1276919.3.546.peg
   MetaNetX MNXR31606

3. 4-aminobutyrate transaminase, EC 2.6.1.19
   4-Aminobutanoate + 2-Oxoglutarate ⇌ L-glutamate + Succinic semialdehyde  (cytosol)
   Genes: VPPCV08_RS0113580 or VPPCV08_RS0105345
   MetaNetX MNXR30569

4. L-Alanine Transaminase, EC 2.6.1.2
   2-Oxoglutarate + L-alanine ⇌ L-glutamate + Pyruvate  (cytosol)
   Genes: 1276919.3.919.peg
   Rhea 19456; KEGG R00258; MetaNetX MNXR95698

5. ATP:L-glutamate 1-phosphotransferase
   ATP + L-glutamate + proton ⇌ ADP + L-Glutamyl 1-phosphate  (cytosol)
   Genes: WP_005482432.1 or VPPCV08_RS0119780

6. Glutamine Synthetase, EC 6.3.1.2
   ATP + L-glutamate + Ammonium → ADP + L-glutamine + proton + hydrogenphosphate  (cytosol)
   Genes: 1276919.3.166_18.peg
   Rhea 16172; KEGG R00253; MetaNetX MNXR100024

7. glutaminase, EC 1.4.1.13, 1.4.7.1, 3.5.1.2, 3.5.1.38, 4.3.3.6, 6.3.4.2, 6.3.5.2, 6.3.5.4, 6.3.5.5
   L-glutamine + Water → L-glutamate + Ammonium  (cytosol)
   Genes: 1276919.3.3253.peg
   Rhea 15892; KEGG R00256; MetaNetX MNXR100030

8. Glutamate Decarboxylase, EC 4.1.1.15
   L-glutamate + proton → 4-Aminobutanoate + Carbon dioxide  (cytosol)
   Genes: WP_023584320.1 or VPPCV08_RS0106020 or WP_023584337.1
   Rhea 17788; KEGG R00261; MetaNetX MNXR95942

9. glutamate dehydrogenase (NAD), EC 1.4.1.4
   L-glutamate + Water + Nicotinamide adenine dinucleotide → 2-Oxoglutarate + proton + Nicotinamide adenine dinucleotide - reduced + Ammonium  (cytosol)
   Genes: 1276919.3.4340_7.peg
   MetaNetX MNXR82979

10. L-Glutamate:NADP+ oxidoreductase (transaminating), EC 1.4.1.13
   2 L-glutamate + Nicotinamide adenine dinucleotide phosphate ⇌ 2-Oxoglutarate + L-glutamine + proton + Nicotinamide adenine dinucleotide phosphate - reduced  (cytosol)
   Genes: (VPPCV08_RS0111860 or VPPCV08_RS0111480 or VPPCV08_RS0111870) and (VPPCV08_RS0111875 or VPPCV08_RS0111865)
   MetaNetX MNXR31609

11. glutamate synthase (NADH2), EC 1.4.1.13
   2-Oxoglutarate + L-glutamine + proton + Nicotinamide adenine dinucleotide - reduced → 2 L-glutamate + Nicotinamide adenine dinucleotide  (cytosol)
   Genes: 1276919.3.2297_1.peg or 1276919.3.2373_1.peg or 1276919.3.2374_2.peg or 1276919.3.2375_1.peg or 1276919.3.2376_2.peg
   MetaNetX MNXR31608

12. 1-pyrroline-5-carboxylate dehydrogenase, EC 1.5.1.12
   1-Pyrroline-5-carboxylate + 2 Water + Nicotinamide adenine dinucleotide → L-glutamate + proton + Nicotinamide adenine dinucleotide - reduced  (cytosol)
   Genes: VPPCV08_RS0107175
   MetaNetX MNXR69619

13. 1-pyrroline-5-carboxylate dehydrogenase, EC 1.5.1.12
   L-Glutamate 5-semialdehyde + Water + Nicotinamide adenine dinucleotide → L-glutamate + 2 proton + Nicotinamide adenine dinucleotide - reduced  (cytosol)
   Genes: VPPCV08_RS0107175
   MetaNetX MNXR32297

Genes: VPPCV08_RS0113580, VPPCV08_RS0105345, 1276919.3.919.peg, WP_005482432.1, VPPCV08_RS0119780, 1276919.3.166_18.peg, WP_023584320.1, VPPCV08_RS0106020, WP_023584337.1, 1276919.3.4340_7.peg, VPPCV08_RS0119875, 1276919.3.3253.peg, VPPCV08_RS0111860, VPPCV08_RS0111480, VPPCV08_RS0111870, VPPCV08_RS0111875, VPPCV08_RS0111865, 1276919.3.546.peg, 1276919.3.2297_1.peg, 1276919.3.2373_1.peg, 1276919.3.2374_2.peg, 1276919.3.2375_1.peg, 1276919.3.2376_2.peg, VPPCV08_RS0107175

Subsystem: Glutamate metabolism